Exchange and demand reactions in Hydrogenophaga palleronii NBRC 102513
Subsystem of EMBL GEMs Hydrogenophaga palleronii NBRC 102513, a genome-scale metabolic model of Hydrogenophaga palleronii NBRC 102513. It holds 161 reactions.

Boundary reactions, extracellular space, both ways: D-Glucose; H2O; 1,4-alpha-D-glucan; H+; Bicarbonate; 2-Phosphoglycolate; 3,4-Dihydroxybenzoate; 3,4-Dihydroxy-trans-cinnamate; L-Leucine; 3 Hydroxyphenylacetic acid; 3-Methylbutanoic acid; L-Alanine; Chloride; L-Arabinose; Acetaldehyde; Acetate; N-Acetylneuraminate; Phosphate; Ammonium; 2-Oxoglutarate; L-Malate; L-Asparagine; L-Cysteine; D-Alanine; L-Glutamine; L-Threonine; Cys-Gly; Maltose; D Arabinose; Fe3+; L-Lysine; Ornithine; L-Aspartate; Potassium; L-Proline; Methanol; Butanol; Butanesulfonate; Butanesulfonate; Butyrate (n-C4:0); Benzoate; Calcium; 1,5-Diaminopentane; Choline sulfate; Citrate; Magnesium; Mn2+; Co2+; Zinc; Succinate; Formate; Cold adapted KDO(2)-lipid (A); CO2; Coniferol; L-Carnitine; Cytosine; Crotonobetaine; Cu2+; Cu+; Cyanate; O2; Diacetyl; Decanoate (n-C10:0); D-Lactate; Dimethyl sulfide; Dimethyl sulfoxide; Phosphoethanolamine KDO(2)-lipid (A); D-Galacturonate; Ethanesulfonate; Ethanesulfonate; Ethanol; H2; D-Fructose 6-phosphate; Fe2+; Enterochelin; Fe-enterobactin; D-Fructose; Fumarate; Sn-Glycero-3-phosphocholine; Sn-Glycero-3-phospho-1-inositol; Glycerophosphoserine; D Galactarate; D-Galactarate; Reduced glutathione; D-Glucarate; D-Glucuronate; Glycerol 3-phosphate; Glycine betaine; Glycerol 2-phosphate; Glycolate; Glycerol; Oxidized glutathione; Hydrogen peroxide; Guanine; Hydrogen sulfide; 3-hydroxycinnamic acid; Hexanesulfonate; 4-Hydroxyphenylacetate; 3-(3-hydroxy-phenyl)propionate; Hypoxanthine; Taurine; Isobutyrate; Indole 3 acetaldehyde; L-Idonate; L-Isoleucine; Indole; Myo-Inositol; Isethionic acid; Isethionate; KDO(2)-lipid IV(A); L-Lactate; D-Malate; Maltoheptaose; D-Mannose 6-phosphate; L-Methionine; Molybdate; Methanesulfonate; Nitrous oxide; Nitrite; Nitrate; Nitric oxide; Oxaloacetate; Undecaprenyl diphosphate galactose-rhamnose-mannose-abequose-acetyl; Octanoate (n-C8:0); Orotate; Phenylacetic acid; Propionate (n-C3:0); 1-Propanol; L-Prolinylglycine; D-O-Phosphoserine; Putrescine; P-methyltoluene; Pyridoxine; Pyruvate; Quinate; Sulfate; L-Tyrosine; L-Valine; Ribitol; Spermidine; Urea; D-Ribose; Salmochelin-S4-Fe-III; Salmochelin-SX; Shikimate; Sulfite; Sulfur; Sulfoacetate; Sulfoacetate; Trans 4 Hydroxycinnamate.

Boundary reactions, extracellular space, both ways: Toluene; Trehalose; Thiosulfate; Uracil; Xanthine.

Boundary reactions, cytosol, leaves the system: 2-Octaprenyl-6-hydroxyphenol; 4-Hydroxy-benzyl alcohol; 5'-deoxyribose; Bis-molybdopterin guanine dinucleotide; Heme O; Lipoate (protein bound).